A KEGG organism pathway
Organism: Alloalcanivorax xenomutans (Prokaryotes > Bacteria > other Gammaproteobacteria > Alloalcanivorax)
Projected from a reference pathway through KEGG orthologs, so not all of it need apply to this organism.

## Reaction sequence 1
1) UDP => dUDP. dUDP + Thioredoxin disulfide + H2O <=> Thioredoxin + UDP (R02018, EC 1.17.4.1). Catalysed by ribonucleoside-diphosphate reductase alpha chain: P40_15340; ribonucleoside-diphosphate reductase beta chain: P40_15345.
2) dUDP <=> dUTP. ATP + dUDP <=> ADP + dUTP (R02331, EC 2.7.4.6). Catalysed by nucleoside-diphosphate kinase: P40_05690.
3) dUTP => dUMP. dUTP + H2O <=> dUMP + Diphosphate (R02100, EC 3.6.1.23). Catalysed by dUTP diphosphatase: P40_00920.
4) dUMP => dTMP. dUMP + 5,10-Methylenetetrahydrofolate <=> Dihydrofolate + dTMP (R02101, EC 2.1.1.45). Catalysed by thymidylate synthase: P40_02165.
5) dTMP => dTDP. ATP + dTMP <=> ADP + dTDP (R02094, EC 2.7.4.9). Catalysed by dTMP kinase: P40_13170.
6) dTDP <=> dTTP. ATP + dTDP <=> ADP + dTTP (R02093, EC 2.7.4.6). Catalysed by nucleoside-diphosphate kinase: P40_05690.

## Reaction sequence 2
1) UMP <=> UDP. ATP + UMP <=> ADP + UDP (R00158, EC 2.7.4.22). Catalysed by uridylate kinase: P40_09165.
2) UDP <=> UTP. ATP + UDP <=> ADP + UTP (R00156, EC 2.7.4.6). Catalysed by nucleoside-diphosphate kinase: P40_05690.
3) UTP => CTP. ATP + UTP + Ammonia <=> ADP + Orthophosphate + CTP (R00571, EC 6.3.4.2). Catalysed by CTP synthase: pyrG (P40_09245). Alternatively: ATP + UTP + L-Glutamine + H2O <=> ADP + Orthophosphate + CTP + L-Glutamate (R00573, EC 6.3.4.2). Catalysed by CTP synthase: pyrG.
4) CTP <=> CDP. ATP + CDP <=> ADP + CTP (R00570, EC 2.7.4.6). Catalysed by nucleoside-diphosphate kinase: P40_05690.

## Reaction sequence 3
1) ADP => dADP. dADP + Thioredoxin disulfide + H2O <=> Thioredoxin + ADP (R02017, EC 1.17.4.1). Catalysed by ribonucleoside-diphosphate reductase alpha chain: P40_15340; ribonucleoside-diphosphate reductase beta chain: P40_15345.
2) dADP => dATP. ATP + dADP <=> ADP + dATP (R01137, EC 2.7.4.6). Catalysed by nucleoside-diphosphate kinase: P40_05690.
3) New starting compound: GDP => dGDP. dGDP + Thioredoxin disulfide + H2O <=> GDP + Thioredoxin (R02019, EC 1.17.4.1). Catalysed by ribonucleoside-diphosphate reductase alpha chain: P40_15340; ribonucleoside-diphosphate reductase beta chain: P40_15345.
4) dGDP => dGTP. ATP + dGDP <=> ADP + dGTP (R01857, EC 2.7.4.6). Catalysed by nucleoside-diphosphate kinase: P40_05690.
5) New starting compound: CDP => dCDP. dCDP + Thioredoxin disulfide + H2O <=> Thioredoxin + CDP (R02024, EC 1.17.4.1). Catalysed by ribonucleoside-diphosphate reductase alpha chain: P40_15340; ribonucleoside-diphosphate reductase beta chain: P40_15345.
6) dCDP <=> dCTP. ATP + dCDP <=> ADP + dCTP (R02326, EC 2.7.4.6). Catalysed by nucleoside-diphosphate kinase: P40_05690.
7) New starting compound: UDP => dUDP. Reaction R02018 (P40_15340, P40_15345), as in step 1 of reaction sequence 1.
8) dUDP <=> dUTP. Reaction R02331 (P40_05690), as in step 2 of reaction sequence 1.

## Reaction sequence 4
1) L-Glutamine => Carbamoyl phosphate. 2 ATP + L-Glutamine + HCO3- + H2O <=> 2 ADP + Orthophosphate + L-Glutamate + Carbamoyl phosphate (R00575, EC 6.3.5.5). Catalysed by carbamoyl-phosphate synthase large subunit: carB (P40_18730); carbamoyl-phosphate synthase small subunit: P40_18735.
2) Carbamoyl phosphate => N-Carbamoyl-L-aspartate. Carbamoyl phosphate + L-Aspartate <=> Orthophosphate + N-Carbamoyl-L-aspartate (R01397, EC 2.1.3.2). Catalysed by aspartate carbamoyltransferase catalytic subunit: pyrB (P40_00385).
3) N-Carbamoyl-L-aspartate <=> (S)-Dihydroorotate. (S)-Dihydroorotate + H2O <=> N-Carbamoyl-L-aspartate (R01993, EC 3.5.2.3). Catalysed by dihydroorotase: P40_00390, P40_14050, P40_15635, P40_21475.
4) (S)-Dihydroorotate <=> Orotate. (S)-Dihydroorotate + Quinone <=> Orotate + Hydroquinone (R01868, EC 1.3.5.2). Catalysed by dihydroorotate dehydrogenase: P40_08620.
5) Orotate + 5-Phospho-alpha-D-ribose 1-diphosphate <=> Orotidine 5'-phosphate. Orotidine 5'-phosphate + Diphosphate <=> Orotate + 5-Phospho-alpha-D-ribose 1-diphosphate (R01870, EC 2.4.2.10). Catalysed by orotate phosphoribosyltransferase: pyrE (P40_00895).
6) Orotidine 5'-phosphate => UMP. Orotidine 5'-phosphate <=> UMP + CO2 (R00965, EC 4.1.1.23). Catalysed by orotidine-5'-phosphate decarboxylase: P40_13785.

## Further reactions
- (Z)-3-Ureidoacrylate peracid => (Z)-3-Peroxyaminoacrylate. (Z)-3-Ureidoacrylate peracid + H2O <=> (Z)-3-Peroxyaminoacrylate + Carbamate (R09947, EC 3.5.1.110). Catalysed by ureidoacrylate peracid hydrolase: P40_15620, P40_18980.
- Uracil => UMP. UMP + Diphosphate <=> Uracil + 5-Phospho-alpha-D-ribose 1-diphosphate (R00966, EC 2.4.2.9). Catalysed by uracil phosphoribosyltransferase: upp (P40_04940); pyrimidine operon attenuation protein / uracil phosphoribosyltransferase: P40_00380.
- UMP => Uridine. UMP + H2O <=> Uridine + Orthophosphate (R00963, EC 3.1.3.5). Catalysed by 5'-nucleotidase: P40_10765; 5'/3'-nucleotidase: P40_07790; 5'-nucleotidase / UDP-sugar diphosphatase: P40_03935, P40_11415.
- UMP => Uracil. UMP + H2O <=> Uracil + D-Ribose 5-phosphate (R12955, EC 3.2.2.10). Catalysed by pyrimidine/purine-5'-nucleotide nucleosidase: P40_15690.
- Uridine <=> Uracil. Uridine + Orthophosphate <=> Uracil + alpha-D-Ribose 1-phosphate (R01876, EC 2.4.2.2). Catalysed by purine/pyrimidine-nucleoside phosphorylase: P40_01195.
- dUMP => dUDP. ATP + dUMP <=> ADP + dUDP (R02098, EC 2.7.4.9). Catalysed by dTMP kinase: P40_13170.
- dUMP => Deoxyuridine. dUMP + H2O <=> Deoxyuridine + Orthophosphate (R02102, EC 3.1.3.5). Catalysed by 5'-nucleotidase: P40_10765; 5'/3'-nucleotidase: P40_07790; 5'-nucleotidase / UDP-sugar diphosphatase: P40_03935, P40_11415.
- dTMP => Thymidine. dTMP + H2O <=> Thymidine + Orthophosphate (R01569, EC 3.1.3.5). Catalysed by 5'-nucleotidase: P40_10765; 5'/3'-nucleotidase: P40_07790; 5'-nucleotidase / UDP-sugar diphosphatase: P40_03935, P40_11415.
- dTMP => Thymine. dTMP + H2O <=> Thymine + 2-Deoxy-D-ribose 1-phosphate (R12956, EC 3.2.2.10). Catalysed by pyrimidine/purine-5'-nucleotide nucleosidase: P40_15690.
- Thymidine <=> Thymine + 2-Deoxy-D-ribose 1-phosphate. Thymidine + Orthophosphate <=> Thymine + 2-Deoxy-D-ribose 1-phosphate (R01570, EC 2.4.2.2). Catalysed by purine/pyrimidine-nucleoside phosphorylase: P40_01195.
- dTTP => dTMP. dTTP + H2O <=> dTMP + Diphosphate (R11323, EC 3.6.1.9, 3.6.1.-). Catalysed by nucleoside triphosphate diphosphatase: mazG (P40_07185); nucleoside triphosphate pyrophosphatase: P40_16880.
- Ureidoacrylate => Aminoacrylate + Carbamate. Ureidoacrylate + H2O <=> Aminoacrylate + Carbamate (R09980, EC 3.5.1.110). Catalysed by ureidoacrylate peracid hydrolase: P40_15620, P40_18980.
- UTP => UMP. UTP + H2O <=> UMP + Diphosphate (R00662, EC 3.6.1.9, 3.6.1.-). Catalysed by nucleoside triphosphate diphosphatase: mazG; nucleoside triphosphate pyrophosphatase: P40_16880.
- UTP => dUTP. UTP + Formate <=> dUTP + CO2 + H2O (R11635, EC 1.1.98.6). Catalysed by ribonucleoside-triphosphate reductase (formate): P40_14220.
- CTP => CMP. CTP + H2O <=> CMP + Diphosphate (R00515, EC 3.6.1.9, 3.6.1.-). Catalysed by nucleoside triphosphate diphosphatase: mazG; nucleoside triphosphate pyrophosphatase: P40_16880.
- CMP => Cytosine. CMP + H2O <=> Cytosine + D-Ribose 5-phosphate (R00510, EC 3.2.2.10). Catalysed by pyrimidine/purine-5'-nucleotide nucleosidase: P40_15690.
- Cytosine => Uracil. Cytosine + H2O <=> Uracil + Ammonia (R00974, EC 3.5.4.1). Catalysed by cytosine/creatinine deaminase: P40_01210.
- Cytosine <=> Cytidine. Cytidine + Orthophosphate <=> Cytosine + alpha-D-Ribose 1-phosphate (R02296, EC 2.4.2.2). Catalysed by purine/pyrimidine-nucleoside phosphorylase: P40_01195.
- CMP => Cytidine. CMP + H2O <=> Cytidine + Orthophosphate (R00511, EC 3.1.3.5). Catalysed by 5'-nucleotidase: P40_10765; 5'/3'-nucleotidase: P40_07790; 5'-nucleotidase / UDP-sugar diphosphatase: P40_03935, P40_11415.
- CMP <=> CDP. ATP + CMP <=> ADP + CDP (R00512, EC 2.7.4.25). Catalysed by CMP/dCMP kinase: P40_13810.
- dCMP => Deoxycytidine. dCMP + H2O <=> Deoxycytidine + Orthophosphate (R01664, EC 3.1.3.5). Catalysed by 5'-nucleotidase: P40_10765; 5'/3'-nucleotidase: P40_07790; 5'-nucleotidase / UDP-sugar diphosphatase: P40_03935, P40_11415.
- dCMP <=> dCDP. ATP + dCMP <=> ADP + dCDP (R01665, EC 2.7.4.25). Catalysed by CMP/dCMP kinase: P40_13810.
- 2'-Deoxy-5-hydroxymethylcytidine-5'-diphosphate => 2'-Deoxy-5-hydroxymethylcytidine-5'-triphosphate. 2'-Deoxy-5-hydroxymethylcytidine-5'-diphosphate + ATP <=> 2'-Deoxy-5-hydroxymethylcytidine-5'-triphosphate + ADP (R00139, EC 2.7.4.6). Catalysed by nucleoside-diphosphate kinase: P40_05690.
- dCTP => dUTP. dCTP + H2O <=> dUTP + Ammonia (R02325, EC 3.5.4.13). Catalysed by dCTP deaminase: dcd (P40_13590).
- CTP => dCTP. CTP + Formate <=> dCTP + CO2 + H2O (R11636, EC 1.1.98.6). Catalysed by ribonucleoside-triphosphate reductase (formate): P40_14220.
- 5-Methylcytosine => Thymine. 5-Methylcytosine + H2O <=> Thymine + Ammonia (R01411, EC 3.5.4.1). Catalysed by cytosine/creatinine deaminase: P40_01210.
- 2',3'-Cyclic UMP => 3'-UMP. 2',3'-Cyclic UMP + H2O <=> 3'-UMP (R03538, EC 3.1.4.16). Catalysed by 2',3'-cyclic-nucleotide 2'-phosphodiesterase / 3'-nucleotidase: cpdB (P40_21450).
- 3'-UMP => Uridine. 3'-UMP + H2O <=> Uridine + Orthophosphate (R01877, EC 3.1.3.6). Catalysed by 2',3'-cyclic-nucleotide 2'-phosphodiesterase / 3'-nucleotidase: cpdB; 5'/3'-nucleotidase: P40_07790.
- 2',3'-Cyclic CMP => 3'-CMP. 2',3'-Cyclic CMP + H2O <=> 3'-CMP (R03929, EC 3.1.4.16). Catalysed by 2',3'-cyclic-nucleotide 2'-phosphodiesterase / 3'-nucleotidase: cpdB.
- 3'-CMP => Cytidine. 3'-CMP + H2O <=> Cytidine + Orthophosphate (R02370, EC 3.1.3.6). Catalysed by 2',3'-cyclic-nucleotide 2'-phosphodiesterase / 3'-nucleotidase: cpdB; 5'/3'-nucleotidase: P40_07790.

This pathway is Pyrimidine metabolism - Alloalcanivorax xenomutans.
KEGG pathway axe00240
Class: Metabolism > Nucleotide metabolism

## Modules complete in this genome
- Pyrimidine ribonucleotide biosynthesis, UMP => UDP/UTP,CDP/CTP (M00052)
- Deoxyribonucleotide biosynthesis, ADP/GDP/CDP/UDP => dATP/dGTP/dCTP/dUTP (M00053)
- Pyrimidine deoxyribonucleotide biosynthesis, UDP => dTTP (M00938)
